A KEGG organism pathway
Organism: Marinibacterium sp. SX1 (Prokaryotes > Bacteria > Alphaproteobacteria > Marinibacterium)
Projected from a reference pathway through KEGG orthologs, so not all of it need apply to this organism.
Only part of this genome's gene assignments is listed here.

Reaction sequence 1 (genes listed for only part of it)
(1) Octanoyl-[acp] => [Lipoyl-carrier protein E2]-N6-octanoyl-L-lysine. Reaction R12427.
(2) [Lipoyl-carrier protein E2]-N6-octanoyl-L-lysine => Enzyme N6-(dihydrolipoyl)lysine. [Lipoyl-carrier protein E2]-N6-octanoyl-L-lysine + [Fe-S] cluster scaffold protein carrying a [4Fe-4S]2+ cluster + 2 S-Adenosyl-L-methionine + 2 Reduced [2Fe-2S] ferredoxin + 8 H+ <=> Enzyme N6-(dihydrolipoyl)lysine + [Fe-S] cluster scaffold protein + 2 Hydrogen sulfide + 4 Fe2+ + 2 L-Methionine + 2 5'-Deoxyadenosine + 2 Oxidized [2Fe-2S] ferredoxin (R12423, EC 2.8.1.8). Catalysed by lipoyl synthase: lipA (ACK3BB_13580).
(3) From the substrate of step 1: Octanoyl-[acp] => [Glycine cleavage system H]-N6-octanoyl-L-lysine. Reaction R12428.
(4) [Glycine cleavage system H]-N6-octanoyl-L-lysine => Dihydrolipoylprotein. [Glycine cleavage system H]-N6-octanoyl-L-lysine + [Fe-S] cluster scaffold protein carrying a [4Fe-4S]2+ cluster + 2 S-Adenosyl-L-methionine + 2 Reduced [2Fe-2S] ferredoxin + 8 H+ <=> Dihydrolipoylprotein + [Fe-S] cluster scaffold protein + 2 Hydrogen sulfide + 4 Fe2+ + 2 L-Methionine + 2 5'-Deoxyadenosine + 2 Oxidized [2Fe-2S] ferredoxin (R12424, EC 2.8.1.8). Catalysed by lipoyl synthase: lipA.

Reaction sequence 2 (genes listed for only part of it)
(1) Glycine + Lipoylprotein => [Protein]-S8-aminomethyldihydrolipoyllysine + CO2. Reaction R03425.
(2) [Protein]-S8-aminomethyldihydrolipoyllysine + Tetrahydrofolate <=> Dihydrolipoylprotein + 5,10-Methylenetetrahydrofolate + Ammonia (R04125, EC 2.1.2.10). Catalysed by glycine cleavage system T protein (aminomethyltransferase): gcvT (ACK3BB_05825).
(3) Dihydrolipoylprotein <=> Lipoylprotein. Dihydrolipoylprotein + NAD+ <=> Lipoylprotein + NADH + H+ (R03815, EC 1.8.1.4). Catalysed by dihydrolipoyl dehydrogenase: lpdA (ACK3BB_15415), lpdA (ACK3BB_20320).
(4) From the substrate of step 2: Glycine + Tetrahydrofolate => Ammonia + 5,10-Methylenetetrahydrofolate. Glycine + Tetrahydrofolate + NAD+ <=> 5,10-Methylenetetrahydrofolate + Ammonia + CO2 + NADH + H+ (R01221, EC 1.4.1.27). Catalysed by dihydrolipoyl dehydrogenase: lpdA; glycine cleavage system T protein (aminomethyltransferase): gcvT.

Further reactions
- Enzyme N6-(dihydrolipoyl)lysine <=> Enzyme N6-(lipoyl)lysine. Enzyme N6-(dihydrolipoyl)lysine + NAD+ <=> Enzyme N6-(lipoyl)lysine + NADH + H+ (R07618, EC 1.8.1.4). Catalysed by dihydrolipoyl dehydrogenase: lpdA.
- [Dihydrolipoyllysine-residue succinyltransferase] S-glutaryldihydrolipoyllysine => Enzyme N6-(dihydrolipoyl)lysine + Glutaryl-CoA. Glutaryl-CoA + Enzyme N6-(dihydrolipoyl)lysine <=> CoA + [Dihydrolipoyllysine-residue succinyltransferase] S-glutaryldihydrolipoyllysine (R02571, EC 2.3.1.61). Catalysed by 2-oxoglutarate dehydrogenase E2 component (dihydrolipoamide succinyltransferase): odhB (ACK3BB_20310).
- [Dihydrolipoyllysine-residue succinyltransferase] S-succinyldihydrolipoyllysine => Succinyl-CoA + Enzyme N6-(dihydrolipoyl)lysine. Succinyl-CoA + Enzyme N6-(dihydrolipoyl)lysine <=> CoA + [Dihydrolipoyllysine-residue succinyltransferase] S-succinyldihydrolipoyllysine (R02570, EC 2.3.1.61). Catalysed by 2-oxoglutarate dehydrogenase E2 component (dihydrolipoamide succinyltransferase): odhB.

This pathway is Lipoic acid metabolism - Marinibacterium sp. SX1.
KEGG pathway masx00785
Class: Metabolism > Metabolism of cofactors and vitamins

Modules complete in this genome
- Lipoic acid biosynthesis, plants and bacteria, octanoyl-ACP => dihydrolipoyl-E2/H (M00881)
